A KEGG organism pathway
Organism: Pseudomonas juntendi (Prokaryotes > Bacteria > other Gammaproteobacteria > Pseudomonas)
The steps and any description are KEGG's general ones. This genome's genes are matched to them by orthology.

[Genes]
* gbpA (L1P09_23590): N-acetylglucosamine-binding protein A [K21712]

The pathway described above: Vibrio cholerae infection - Pseudomonas juntendi
KEGG pathway pju05110
Class: Human Diseases > Infectious disease: bacterial

Cholera toxin (CTX) is one of the main virulence factors of Vibrio cholerae. Once secreted, CTX B-chain (CTXB) binds to ganglioside GM1 on the surface of the host's cells. After binding takes place, the entire CTX complex is carried from plasma membrane (PM) to endoplasmic reticulum (ER). In the ER, the A-chain (CTXA) is recognized by protein disulfide isomerase (PDI), unfolded, and delivered to the membrane where the membrane-associated ER-oxidase, Ero1, oxidizes PDI to release the CTXA into the protein-conducting channel, Sec61. CTXA is then retro-translocated to the cytosol and induces water and electrolyte secretion by increasing cAMP levels via adenylate cyclase (AC) to exert toxicity. Other than CTX, Vibrio cholerae generates several toxins that are perilous to eukaryotic cells. Zonula occludens toxin (ZOT) causes tight junction disruption through protein kinase C-dependent actin polymerization. RTX toxin (RtxA) causes actin depolymerization by covalently cross-linking actin monomers into dimers, trimers, and higher multimers. Vibrio cholerae cytolysin (VCC) is an important pore-forming toxin. The assembly of VCC anion channels in cells cause vacuolization and lysis.
